DNA replication in Desulfomicrobium norvegicum

Class: Genetic information processing. Proteins placed by automatic annotation (unreviewed entries).

Member: ribonucleoside-diphosphate reductase (EC 1.17.4.1). Genes: SAMN05421830_102157 (A0A8G2C104)
  a 2'-deoxyribonucleoside 5'-diphosphate + [thioredoxin]-disulfide + H2O = a ribonucleoside 5'-diphosphate + [thioredoxin]-dithiol [RHEA:23252]
